Cell wall organisation > cellulose > cellulose synthase complex (CSC) > CSC components > cellulose synthase (CesA)
Carpinus fangiana, MapMan bin assignment (PLAZA 5.0)

Identifier: 21.1.1.1.1
Parent bin: Cell wall organisation > cellulose > cellulose synthase complex (CSC) > CSC components

Genes assigned to this bin (10):
Cfa016834 Cfa014176 Cfa000641 Cfa002476 Cfa017479 Cfa010768 Cfa018308 Cfa002799 Cfa013169 Cfa020802
